Pentose and glucuronate interconversion in Subtercola boreus

Class: Carbohydrate metabolism. Proteins placed by automatic annotation (unreviewed entries).

Member: glucuronate isomerase (EC 5.3.1.12). Genes: B7R54_02095 (A0A3E0VEH5)
  D-glucuronate = D-fructuronate [RHEA:13049]
